TRNA-queuosine biosynthesis in Aliidongia dinghuensis

Class: tRNA modification. Proteins placed by automatic annotation (unreviewed entries).

Member: preQ1 synthase (EC 1.7.1.13). Genes: queF (GCM10011611_18720, A0A8J2YSN3)
  7-aminomethyl-7-carbaguanine + 2 NADP(+) = 7-cyano-7-carbaguanine + 2 NADPH + 3 H(+) [RHEA:13409]
Member: tRNA-guanosine(34) preQ1 transglycosylase (EC 2.4.2.29). Genes: tgt (GCM10011611_18730, A0A8J2YS05)
  7-aminomethyl-7-carbaguanine + guanosine(34) in tRNA = 7-aminomethyl-7-carbaguanosine(34) in tRNA + guanine [RHEA:24104]
Member: S-adenosylmethionine:tRNA ribosyltransferase-isomerase (EC 2.4.99.17). Genes: queA (GCM10011611_18740, A0A8J3E342)
  7-aminomethyl-7-carbaguanosine(34) in tRNA + S-adenosyl-L-methionine = epoxyqueuosine(34) in tRNA + adenine + L-methionine + 2 H(+) [RHEA:32155]
Member: epoxyqueuosine reductase (EC 1.17.99.6). Genes: queG (GCM10011611_18710, A0A8J3E2U6)
  epoxyqueuosine(34) in tRNA + AH2 = queuosine(34) in tRNA + A + H2O [RHEA:32159]
